MapMan bin: Vesicle trafficking > post-Golgi trafficking > vesicle tethering > TRAPP-II complex-specific components > component TRAPPC2L
Species: Zea mays
Database: MapMan bin assignment (PLAZA 5.0)
Identifier: 22.3.4.6.3
Parent bin: Vesicle trafficking > post-Golgi trafficking > vesicle tethering > TRAPP-II complex-specific components

Genes assigned to this bin (1):
- LOC100273959 (trafficking protein particle complex subunit 2-like protein)
